Galactose metabolism in Streptomyces roseoverticillatus NRRL B 3500
Subsystem of EMBL GEMs Streptomyces roseoverticillatus NRRL B 3500, a genome-scale metabolic model of Streptomyces roseoverticillatus NRRL B 3500. It holds 3 reactions and 1 gene.
The model file names no subsystems; reactions are grouped by the subsystem or pathway that their identifiers have in BiGG, VMH, KEGG or MetaCyc, so a group may be only a fragment of its pathway.

1. Galactose 1 phosphate uridylyltransferase, EC 2.7.7.64
   Alpha-D-Galactose 1-phosphate + H+ + UTP ⇌ Diphosphate + UDPgalactose  (cytosol)
   Genes: WP_030365137.1

2. Beta-glucuronidase (tryptophanyl)
   H2O + Tryptophanyl-beta-D-glucuronide → D-Glucuronate + H+ + L-Tryptophan  (cytosol)

3. Glucuronosyltransferase (tryptophanyl)
   L-Tryptophan + UDP-D-glucuronate ⇌ UDP + Tryptophanyl-beta-D-glucuronide  (cytosol)